Organism: Fragaria vesca
Source: MapMan bin assignment (PLAZA 5.0)

Component psRPS1 (1):
FvH4_4g20780

Component psRPS10 (1):
FvH4_3g29500

Component psRPS11 (1):
FvH4_c3g00200

Component psRPS13 or mtRPS13 (3):
FvH4_2g26171 FvH4_c1g00301 FvH4_2g26180

Component psRPS17 (1):
FvH4_6g31770

Component psRPS20 (1):
FvH4_3g19430

Component psRPS21 or mtRPS21 (2):
FvH4_6g53290, FvH4_5g07520

Component psPSRP2 (1):
FvH4_7g00530

Component psPSRP3 (1):
FvH4_6g45210

Component psPSRP4 (1):
FvH4_6g11730

Component psRPS5 (2):
FvH4_3g08970, FvH4_2g34180

Component psRPS6 (1):
FvH4_5g11660

Component psRPS7 (1):
FvH4_c3g00120

Component psRPS9 (1):
FvH4_5g26680

MapMan bin: Protein biosynthesis > organelle machinery > plastidial ribosome > small ribosomal subunit proteome
Identifier: 17.7.2.2
Parent bin: Protein biosynthesis > organelle machinery > plastidial ribosome
Child terms with annotated genes: Protein biosynthesis > organelle machinery > plastidial ribosome > small ribosomal subunit proteome > component psRPS1 (1); Protein biosynthesis > organelle machinery > plastidial ribosome > small ribosomal subunit proteome > component psRPS10 (1); Protein biosynthesis > organelle machinery > plastidial ribosome > small ribosomal subunit proteome > component psRPS11 (1); Protein biosynthesis > organelle machinery > plastidial ribosome > small ribosomal subunit proteome > component psRPS13 or mtRPS13 (3); Protein biosynthesis > organelle machinery > plastidial ribosome > small ribosomal subunit proteome > component psRPS17 (1); Protein biosynthesis > organelle machinery > plastidial ribosome > small ribosomal subunit proteome > component psRPS20 (1); Protein biosynthesis > organelle machinery > plastidial ribosome > small ribosomal subunit proteome > component psRPS21 or mtRPS21 (2); Protein biosynthesis > organelle machinery > plastidial ribosome > small ribosomal subunit proteome > component psPSRP2 (1); Protein biosynthesis > organelle machinery > plastidial ribosome > small ribosomal subunit proteome > component psPSRP3 (1); Protein biosynthesis > organelle machinery > plastidial ribosome > small ribosomal subunit proteome > component psPSRP4 (1); Protein biosynthesis > organelle machinery > plastidial ribosome > small ribosomal subunit proteome > component psRPS5 (2); Protein biosynthesis > organelle machinery > plastidial ribosome > small ribosomal subunit proteome > component psRPS6 (1); Protein biosynthesis > organelle machinery > plastidial ribosome > small ribosomal subunit proteome > component psRPS7 (1); Protein biosynthesis > organelle machinery > plastidial ribosome > small ribosomal subunit proteome > component psRPS9 (1)
